Yersinia pseudotuberculosis ATCC 6904
=====================================

Carbohydrate-active enzymes of this genome, by CAZy family (locus or protein name [GenBank protein]).
Taxonomy ID: 633
Lineage: cellular organisms; Bacteria; Pseudomonadati; Pseudomonadota; Gammaproteobacteria; Enterobacterales; Yersiniaceae; Yersinia; complex; Yersinia pseudotuberculosis
Glycoside Hydrolases (GH) in 41 proteins; GlycosylTransferases (GT) in 36 proteins; Polysaccharide Lyases (PL) in 7 proteins; Carbohydrate Esterases (CE) in 6 proteins; Auxiliary Activitys (AA) in 2 proteins; Carbohydrate-Binding Modules (CBM) in 10 proteins

GH1 (1): DJ40_943 [AIN16081.1]
GH2 (1): DJ40_4151 (LacZ) [AIN16063.1]
GH3 (3): DJ40_1220 (BglB) [AIN13388.1]; DJ40_2982 [AIN15959.1]; DJ40_4085 (NagZ) [AIN13962.1]
GH4 (1): DJ40_2661 [AIN14287.1]
GH5 (1): DJ40_3168 [AIN15627.1]
GH8 (1): DJ40_2557 [AIN15861.1]
GH13 (2): DJ40_2881 (TreC) [AIN16306.1]; DJ40_2479 (MalS) [AIN14458.1]
GH18+CBM12 (1): DJ40_3065 (ChiA) [AIN13949.1]
GH19 (1): DJ40_1330 [AIN16179.1]
GH20 (1): DJ40_1143 (ChB) [AIN15572.1]
GH23 (5): DJ40_3664 [AIN12604.1]; DJ40_1777 (SlT) [AIN13983.1]; DJ40_4226 (EmtA) [AIN14731.1]; DJ40_3285 [AIN14224.1]; DJ40_3645 [AIN12618.1]
GH23+CBM50+CBM50 (1): DJ40_3519 (MltD) [AIN12463.1]
GH24 (1): DJ40_3626 [AIN14691.1]
GH31 (1): DJ40_3386 [AIN13041.1]
GH36 (1): DJ40_618 (RafA) [AIN15148.1]
GH42 (1): DJ40_3381 (GanA) [AIN13452.1]
GH53 (1): DJ40_3380 [AIN12685.1]
GH73 (1): DJ40_542 (FlgJ) [AIN14542.1]
GH77 (1): DJ40_2621 (MalQ) [AIN16153.1]
GH94 (1): DJ40_2976 [AIN12554.1]
GH102 (1): DJ40_3459 (MltA) [AIN12643.1]
GH103 (2): DJ40_3862 (MltB) [AIN16162.1]; DJ40_243 [AIN14544.1]
GH105 (1): DJ40_3395 [AIN12773.1]
GH130 (1): DJ40_4027 [AIN16006.1]
GH154 (1): DJ40_3392 [AIN16454.1]
GH192 (1): DJ40_2974 [AIN14699.1]
GHnc (3): DJ40_3199 [AIN15358.1]; DJ40_3194 [AIN15942.1]; DJ40_4075 [AIN15929.1]
GT1 (1): DJ40_335 [AIN12884.1]
GT2 (7): DJ40_2680 [AIN14511.1]; DJ40_337 [AIN13346.1]; DJ40_2371 [AIN13627.1]; DJ40_4050 (MdoH) [AIN16337.1]; DJ40_1354 [AIN13578.1]; DJ40_4256 (ArnC) [AIN12835.1]; DJ40_364 (PgaC) [AIN13453.1]
GT4 (2): DJ40_1353 (possible fragment) [AIN16132.1]; DJ40_1351 (fragment) [AIN15472.1]
GT5 (1): DJ40_2611 (GlgA) [AIN14006.1]
GT9 (5): DJ40_2679 (fragment) [AIN14814.1]; DJ40_2368 (RfaF) [AIN12510.1]; DJ40_1812 (RfaQ) [AIN14954.1]; DJ40_2369 (RfaC) [AIN13681.1]; DJ40_2678 (fragment) [AIN13082.1]
GT19 (1): DJ40_3491 (LpxB) [AIN16322.1]
GT25 (1): DJ40_820 [AIN15805.1]
GT26 (1): DJ40_2245 [AIN14853.1]
GT28 (1): DJ40_1682 (MurG) [AIN14482.1]
GT30 (1): DJ40_2370 [AIN15350.1]
GT35 (2): DJ40_2612 (GlgP) [AIN13059.1]; DJ40_2620 (MalP) [AIN12663.1]
GT41 (1): DJ40_1477 [AIN16152.1]
GT51 (4): DJ40_2640 [AIN12469.1]; DJ40_1206 (PbpC) [AIN13917.1]; DJ40_2923 (MtgA) [AIN15771.1]; DJ40_1634 (MrcB) [AIN14795.1]
GT56 (1): DJ40_2247 (WecF) [AIN12667.1]
GT60 (1): DJ40_3867 [AIN16536.1]
GT83 (1): DJ40_4259 [AIN14192.1]
GT108 (1): DJ40_4028 [AIN13866.1]
GT119 (2): DJ40_1683 (FtsW) [AIN14745.1]; DJ40_1177 (MrdB) [AIN15770.1]
GT120 (1): DJ40_2246 [AIN14413.1]
GT121 (1): DJ40_1811 [AIN15282.1]
PL2 (2): DJ40_2560 (PelY) [AIN14007.1]; DJ40_4215 [AIN15385.1]
PL8 (1): DJ40_3406 [AIN15960.1]
PL17 (1): DJ40_1889 [AIN12936.1]
PL22 (1): DJ40_4205 (OgL) [AIN13108.1]
PL38 (2): DJ40_1882 [AIN13073.1]; DJ40_1888 [AIN15376.1]
CE4 (1): DJ40_3526 [AIN15113.1]
CE4+GH153 (1): DJ40_365 (PgaB) [AIN14138.1]
CE8 (1): DJ40_1806 (PemA) [AIN15431.1]
CE9 (2): DJ40_1149 (NagA) [AIN12566.1]; DJ40_3397 (NagA) [AIN12955.1]
CE11 (1): DJ40_1676 (LpxC) [AIN14764.1]
AA10 (1): DJ40_1458 [AIN14656.1]
AA10+CBM12 (1): DJ40_3063 [AIN12541.1]
CBM32 (1): DJ40_2561 [AIN15813.1]
CBM34+GH13 (1): DJ40_1436 [AIN14470.1]
CBM48+GH13 (2): DJ40_2609 (GlgX) [AIN14356.1]; DJ40_2608 (GlgB) [AIN13941.1]
CBM50 (2): DJ40_1597 (NlpD) [AIN16148.1]; DJ40_263 [AIN14078.1]
CBM50+CBM50 (1): DJ40_1981 (AmiB) [AIN14851.1]